Alginate biosynthesis in Acinetobacter brisouii CIP 110357

Class: Glycan biosynthesis. Proteins placed by automatic annotation (unreviewed entries).

Other members. Genes: P255_01250 (V2UTA1)
